2572089.3 (emmamglass/Bacterial_Pathogens_GENRE_Database): Phenylalanine, tyrosine and tryptophan biosynthesis
Organism: TM7 phylum sp. oral taxon 952
5 reactions and 4 genes.
The model file names no subsystems; reactions are grouped by the subsystem or pathway that their identifiers have in BiGG, VMH, KEGG or MetaCyc, so a group may be only a fragment of its pathway.
The model names genes by KEGG entries, such as mdv:C5Q96_00430. These are probably homologs, not this organism's own genes.

- Oxaloacetate + Pretyrosine ⇌ Prephenate + L-Aspartate in the cytosol. L-arogenate:2-oxoglutarate aminotransferase (EC 2.6.1.57, 2.6.1.78), encoded by mdv:C5Q96_00430.
- H+ + Prephenate → H2O + CO2 + Phenylpyruvate in the cytosol. Prephenate Dehydratase (EC 4.2.1.51, 4.2.1.91), encoded by vcc:FAZ90_06410.
- H+ + Pretyrosine → CO2 + H2O + L-Phenylalanine in the cytosol. L-Arogenate hydro-lyase (decarboxylating) (EC 4.2.1.51, 4.2.1.91), encoded by vcc:FAZ90_06410.
- 3-phosphoshikimate + Phosphoenolpyruvate → 5-O--1-Carboxyvinyl-3-phosphoshikimate + Phosphate in the cytosol. 3-Phosphoshikimate 1-Carboxyvinyltransferase (EC 2.5.1.19), encoded by emg:BBD33_02220.
- Anthranilate + PRPP → N-5-phosphoribosyl-anthranilate + PPi + H+ in the cytosol. ANPRT (EC 2.4.2.18), encoded by daa:AKL17_1428.

Genes: mdv:C5Q96_00430, vcc:FAZ90_06410, emg:BBD33_02220, daa:AKL17_1428